Pathway: Hippo signaling pathway - Bubalus bubalis (water buffalo)
KEGG pathway bbub04390
Organism: Bubalus bubalis (water buffalo) (Eukaryotes > Animals > Mammals > Artiodactyla)
Projected from a reference pathway through KEGG orthologs, so not all of it need apply to this organism.
Class: Environmental Information Processing > Signal transduction

Interactions and regulation (reference wiring, genes placed by orthology)
* Key: -> activation, -| inhibition, => induced expression, =| repressed expression, --- binding, -+- dissociation, ..> indirect effect, -/- lost interaction, ... state change.
* CRB1/CRB2 --- CRB1/CRB2
* CDH1 --- CDH1
* PARD3 --- PARD6B/PARD6A/PARD6G
* PARD6B/PARD6A/PARD6G --- PRKCZ/PRKCI
* PATJ --- PALS1
* PALS1 --- AMOT
* AMOT --- YAP1/WWTR1
* WTIP/AJUBA/LIMD1 -| SAV1; LATS2/LATS1
* LATS2/LATS1 -| YAP1/WWTR1 (phosphorylation)
* the complex of LLGL2/LLGL1 + SCRIB + DLG1 group (DLG1, DLG2, DLG3, DLG4, DLG5) -| YAP1/WWTR1 (indirect effect)
* the complex of WWC1 + NF2 + FRMD1/FRMD6 -> STK3 (indirect effect)
* STK3 -> LATS2/LATS1; MOB1A/MOB1B (phosphorylation)
* BTRC/FBXW11 -| YAP1/WWTR1
* CSNK1D/102406115 [CSNK1E] -| YAP1/WWTR1
* the complex of YAP1/WWTR1 + TP73 => BBC3
* the complex of YAP1/WWTR1 + TEAD3 group (TEAD3, TEAD1, TEAD2, TEAD4) => CCN2; GLI2
* TGFB1/TGFB2/TGFB3 -> TGFBR1/TGFBR2
* TGFBR1/TGFBR2 -> SMAD2/SMAD3 (phosphorylation)
* SMAD2/SMAD3 -> BMPR1A/BMPR1B/BMPR2; SMAD1 (phosphorylation)
* SMAD2/SMAD3 --- SMAD4
* BMPR1A/BMPR1B/BMPR2 -> SMAD1 (phosphorylation)
* SMAD1 --- SMAD4
* the complex of SMAD7 + YAP1 -| TGFBR1/TGFBR2; SMAD2/SMAD3
* RASSF6 -| STK3
* RASSF1 -> STK3
* PPP2CB group (PPP2CB, PPP2CA, PPP2R1A, PPP2R1B, PPP2R2A, PPP2R2C, PPP2R2B, 102412546 [PPP2R1], 102412869 [PPP2R1], 102400472 [PPP2R2]) -| STK3 (dephosphorylation)
* PPP2CB group -> YAP1/WWTR1 (dephosphorylation)
* the complex of PPP1CC/PPP1CA/PPP1CB + TP53BP2 -> YAP1/WWTR1 (dephosphorylation)
* YAP1/WWTR1 => AREG; BIRC5/123334696 [BIRC5]; AFP; ITGB2; FGF1
* the complex of SMAD4 + YAP1/WWTR1 + SMAD2/SMAD3 => SMAD7; SERPINE1; CCN2
* BMP2 group (BMP2, BMP4, BMP5, BMP6, BMP7, BMP8B, GDF5, GDF6, GDF7, AMH, 102390524 [BMP8]) -> BMPR1A/BMPR1B/BMPR2
* WNT1 group (WNT1, WNT2, WNT2B, WNT3A, WNT3, WNT4, WNT5A, WNT5B, WNT6, WNT7A, WNT7B, WNT8A, WNT8B, WNT9A, WNT9B, WNT10B, WNT10A, WNT11, WNT16) -> FZD7 group (FZD7, FZD1, FZD2, FZD3, FZD4, FZD5, FZD8, FZD6, FZD10, FZD9)
* FZD7 group -> DVL1/DVL3/DVL2
* the complex of CSNK1D/102406115 [CSNK1E] + DVL1/DVL3/DVL2 -| GSK3B
* GSK3B -| the complex of CTNNB1 + APC/APC2 + AXIN1/AXIN2 (phosphorylation)
* the complex of WWTR1 + YWHAB group (YWHAB, YWHAQ, YWHAZ, YWHAE, YWHAH, YWHAG, 102396050 [YWHAB_Q_Z]) -| CSNK1D/102406115 [CSNK1E]
* CTNNB1 -> TCF7 group (TCF7, TCF7L1, TCF7L2, LEF1)
* the complex of SMAD1 + SMAD4 + YAP1 => ID1; ID2
* the complex of TCF7 group + TEAD3 group + YAP1 => AXIN1/AXIN2; NKD1/NKD2; MYC; CCND1/CCND2/CCND3; SOX2; SNAI2; BIRC3 group (BIRC3, BIRC5, 102394850 [BIRC2_3], 123334696 [BIRC5])
* ACTG1/ACTB -> STK3 (indirect effect)
* CTNNA2/CTNNA3/CTNNA1 -> YWHAB group
* YWHAB group --- YAP1/WWTR1

Genes
* WNT2 (102392459): protein Wnt-2 [K00182]
* WNT2B (102401777): protein Wnt-2b isoform X1 [K00182]
* WNT3A (102410425): protein Wnt-3a isoform X1 [K00312]
* WNT3 (102413171): proto-oncogene Wnt-3 isoform X1 [K00312]
* WNT4 (102405649): protein Wnt-4 isoform X1 [K00408]
* WNT5A (102403744): protein Wnt-5a isoform X1 [K00444]
* WNT5B (102414969): protein Wnt-5b [K00444]
* WNT6 (102407032): protein Wnt-6 [K00445]
* WNT7A (102399122): protein Wnt-7a [K00572]
* WNT7B (102401643): protein Wnt-7b [K00572]
* WNT8A (102389510): protein Wnt-8a [K00714]
* WNT8B (102413228): protein Wnt-8b [K00714]
* WNT9A (102410973): protein Wnt-9a [K01064]
* WNT9B (102413713): protein Wnt-9b [K01064]
* WNT10B (102404088): protein Wnt-10b [K01357]
* WNT10A (102406713): protein Wnt-10a [K01357]
* WNT11 (102409223): protein Wnt-11 isoform X1 [K01384]
* WNT16 (102404380): protein Wnt-16 [K01558]
* APC (102396874): adenomatous polyposis coli protein isoform X1 [K02085]
* APC2 (102413003): adenomatous polyposis coli protein 2 isoform X2 [K02085]
* CTNNB1 (102396277): catenin beta-1 [K02105]
* AXIN1 (102394098): axin-1 isoform X1 [K02157]
* FZD2 (123332452): frizzled-2 [K02235]
* FZD3 (102398294): frizzled-3 isoform X1 [K02329]
* DVL1 (102390581): segment polarity protein dishevelled homolog DVL-1 isoform X7 [K02353]
* DVL3 (102400530): segment polarity protein dishevelled homolog DVL-3 isoform X3 [K02353]
* DVL2 (102407432): segment polarity protein dishevelled homolog DVL-2 isoform X1 [K02353]
* FZD4 (102393665): frizzled-4 [K02354]
* FZD5 (102400404): frizzled-5 [K02375]
* FZD8 (102404306): frizzled-8 [K02375]
* FZD6 (102403371): frizzled-6 isoform X1 [K02376]
* FZD7 (102390417): frizzled-7 [K02432]
* FZD1 (102414897): frizzled-1 [K02432]
* TCF7 (102408996): transcription factor 7 isoform X2 [K02620]
* FZD10 (102390891): frizzled-10 [K02842]
* FZD9 (102399120): frizzled-9 [K02842]
* GSK3B (102401080): glycogen synthase kinase-3 beta isoform X2 [K03083; EC 2.7.11.26]
* WNT1 (102403747): proto-oncogene Wnt-1 [K03209]
* NKD1 (102393637): naked cuticle [K03213]
* NKD2 (102398453): naked cuticle [K03213]
* BTRC (102402023): F-box\/WD repeat-containing protein 1A isoform X1 [K03362]
* FBXW11 (102408511): F-box\/WD repeat-containing protein 11 isoform X5 [K03362]
* PPP2R1A (102396397): serine/threonine-protein phosphatase 2A 65 kDa regulatory subunit A alpha isoform [K03456]
* PPP2R1B (102409320): serine/threonine-protein phosphatase 2A 65 kDa regulatory subunit A beta isoform isoform X2 [K03456]
* 102412546: serine\/threonine-protein phosphatase 2A 65 kDa regulatory subunit A alpha isoform [K03456]
* 102412869: serine\/threonine-protein phosphatase 2A 65 kDa regulatory subunit A alpha isoform [K03456]
* SERPINE1 (102391372): plasminogen activator inhibitor 1 [K03982]
* PARD3 (102400131): partitioning defective 3 homolog isoform X22 [K04237]
* PPP2R2A (102390645): serine/threonine-protein phosphatase 2A 55 kDa regulatory subunit B alpha isoform isoform X2 [K04354]
* PPP2R2C (102392164): protein phosphatase 2, regulatory subunit B, gamma isoform X1 [K04354]
* PPP2R2B (102393986): serine/threonine-protein phosphatase 2A 55 kDa regulatory subunit B beta isoform isoform X6 [K04354]
* 102400472: LOW QUALITY PROTEIN: serine\/threonine-protein phosphatase 2A 55 kDa regulatory subunit B beta isoform-like [K04354]
* MYC (102402664): myc proto-oncogene protein isoform X1 [K04377]
* PPP2CB (102398465): serine/threonine-protein phosphatase 2A catalytic subunit beta isoform [K04382; EC 3.1.3.16]
* PPP2CA (102407460): serine/threonine-protein phosphatase 2A catalytic subunit alpha isoform [K04382; EC 3.1.3.16]
* AXIN2 (102388903): axin-2 [K04385]
* TGFBR2 (102415303): TGF-beta receptor type-2 isoform X1 [K04388; EC 2.7.11.30]
* STK3 (102414176): serine/threonine-protein kinase 3 isoform X7 [K04412]
* TCF7L1 (102410081): transcription factor 7-like 1 isoform X2 [K04490]
* TCF7L2 (102393101): transcription factor 7-like 2 isoform X10 [K04491]
* LEF1 (102409520): lymphoid enhancer-binding factor 1 isoform X1 [K04492]
* SMAD2 (102406564): mothers against decapentaplegic homolog 2 isoform X1 [K04500]
* SMAD4 (102390834): mothers against decapentaplegic homolog 4 isoform X1 [K04501]
* CCND1 (102411133): G1/S-specific cyclin-D1 [K04503]
* BMP4 (102398788): bone morphogenetic protein 4 isoform X4 [K04662]
* BMP5 (102393548): bone morphogenetic protein 5 [K04663]
* GDF5 (102409460): growth/differentiation factor 5 [K04664]
* AMH (102405218): muellerian-inhibiting factor [K04665]
* BMPR2 (102393717): bone morphogenetic protein receptor type-2 [K04671; EC 2.7.11.30]
* BMPR1A (102391247): bone morphogenetic protein receptor type-1A [K04673; EC 2.7.11.30]
* TGFBR1 (102396812): TGF-beta receptor type-1 precursor [K04674; EC 2.7.11.30]
* SMAD1 (102414251): mothers against decapentaplegic homolog 1 [K04676]
* ID1 (102390341): DNA-binding protein inhibitor ID-1 [K04680]
* CDH1 (102400153): cadherin-1 [K05689]
* CTNNA2 (102392098): catenin alpha-2 isoform X4 [K05691]
* CTNNA3 (102395193): catenin alpha-3 isoform X1 [K05691]
* CTNNA1 (102397795): catenin alpha-1 [K05691]
* ACTG1 (102393959): actin, cytoplasmic 2 [K05692]
* ACTB (102413719): actin, cytoplasmic 1 isoform X1 [K05692]
* SNAI2 (102390120): zinc finger protein SNAI2 [K05706]
* PRKCI (102412595): protein kinase C iota type isoform X1 [K06069; EC 2.7.11.13]
* PALS1 (102410423): protein PALS1 isoform X1 [K06091]
* PATJ (102390184): InaD-like protein isoform X2 [K06092]
* PARD6B (102394392): partitioning defective 6 homolog beta [K06093]
* PARD6A (102401779): partitioning defective 6 homolog alpha isoform X1 [K06093]
* PARD6G (102407423): partitioning defective 6 homolog gamma [K06093]
* LLGL2 (102396001): LLGL scribble cell polarity complex component 2 isoform X1 [K06094]
* LLGL1 (102409446): lethal(2) giant larvae protein homolog 1 isoform X1 [K06094]
* PPP1CC (102393123): serine/threonine-protein phosphatase PP1-gamma catalytic subunit [K06269; EC 3.1.3.16]
* PPP1CA (102395266): serine/threonine-protein phosphatase PP1-alpha catalytic subunit [K06269; EC 3.1.3.16]
* PPP1CB (102396799): serine/threonine-protein phosphatase PP1-beta catalytic subunit [K06269; EC 3.1.3.16]
* ITGB2 (102400120): integrin beta-2 isoform X1 [K06464]
* YWHAE (102397948): 14-3-3 protein epsilon isoform X1 [K06630]
* MOB1A (102395042): MOB kinase activator 1 [K06685]
* MOB1B (102403513): MOB kinase activator 1 [K06685]
* CCN2 (102389862): connective tissue growth factor (insulin-like growth factor-binding protein 8) [K06827]
* BIRC5 (102396201): baculoviral IAP repeat-containing protein 5 [K08731]
* 123334696: baculoviral IAP repeat-containing protein 5-like [K08731]
* LATS2 (102406670): serine/threonine-protein kinase LATS2 [K08791; EC 2.7.11.1]
* LATS1 (102411619): serine/threonine-protein kinase LATS1 [K08791; EC 2.7.11.1]
* CSNK1D (102410087): casein kinase I isoform X1 [K08959; EC 2.7.11.1]
* 102406115: casein kinase I isoform X3 [K08960; EC 2.7.11.1]
* TEAD3 (102392810): transcriptional enhancer factor TEF-5 [K09448]
* TEAD1 (102396528): transcriptional enhancer factor TEF-1 isoform X3 [K09448]
* TEAD2 (102406051): transcriptional enhancer factor TEF-4 isoform X2 [K09448]
* TEAD4 (102414285): transcriptional enhancer factor TEF-3 [K09448]
* AREG (102391212): amphiregulin [K09782]
* RASSF1 (102390843): Ras association domain-containing protein 1 [K09850]
* RASSF6 (102411502): Ras association domain-containing protein 6 [K09854]
* BBC3 (102415717): bcl-2-binding component 3 [K10132]
* TP73 (102398248): tumor protein p73 isoform X1 [K10148]
* CCND2 (102410004): G1/S-specific cyclin-D2 [K10151]
* CCND3 (102412107): G1/S-specific cyclin-D3 isoform X1 [K10152]
* DLG4 (102406488): disks large homolog 4 isoform X2 [K11828]
* DLG2 (102409056): disks large homolog 2 isoform X1 [K12075]
* DLG1 (102396861): disks large homolog 1 isoform X6 [K12076]
* TGFB1 (102413660): transforming growth factor beta-1 proprotein isoform X2 [K13375]
* TGFB2 (102390629): transforming growth factor beta-2 proprotein isoform X3 [K13376]
* TGFB3 (102389416): transforming growth factor beta-3 proprotein [K13377]
* BMPR1B (102399524): bone morphogenetic protein receptor type-1B isoform X2 [K13578; EC 2.7.11.30]
* BIRC3 (102394110): baculoviral IAP repeat-containing protein 3 isoform X1 [K16060]
* 102394850: baculoviral IAP repeat-containing protein 2/3 [K16060]
* AFP (102394555): alpha-fetoprotein [K16144]
* SCRIB (102403055): protein scribble homolog isoform X3 [K16175]
* YWHAB (102392639): 14-3-3 protein beta/alpha [K16197]
* YWHAQ (102392926): 14-3-3 protein theta [K16197]
* 102396050: 14-3-3 protein zeta\/delta-like [K16197]
* YWHAZ (102415951): 14-3-3 protein zeta/delta [K16197]
* YWHAH (102399947): 14-3-3 protein eta [K16198]
* YWHAG (102407021): 14-3-3 protein gamma [K16198]
* BMP6 (102410529): bone morphogenetic protein 6 precursor [K16620]
* BMP7 (102399832): bone morphogenetic protein 7 [K16621]
* BMP8B (102390185): bone morphogenetic protein 8B isoform X1 [K16622]
* 102390524: bone morphogenetic protein 8 [K16622]
* CRB1 (102394920): protein crumbs [K16681]
* CRB2 (102406227): protein crumbs [K16681]
* WTIP (102403272): Wilms tumor protein 1-interacting protein isoform X1 [K16682]
* AJUBA (102407922): LIM domain-containing protein ajuba isoform X2 [K16682]
* LIMD1 (102414551): LIM domain-containing protein 1 [K16682]
* NF2 (102396020): merlin isoform X1 [K16684]
* WWC1 (102392669): protein KIBRA [K16685]
* SAV1 (102414280): scaffold protein salvador [K16686]
* YAP1 (102392672): transcriptional coactivator YAP1 [K16687]
* SOX2 (102400103): transcription factor SOX-2 [K16796]
* GLI2 (102410518): zinc finger protein GLI2 isoform X1 [K16798]
* AMOT (102413851): angiomotin [K16819]
* WWTR1 (102402070): WW domain-containing transcription regulator protein 1 [K16820]
* FRMD1 (102408327): FERM domain-containing protein 1 [K16821]
* FRMD6 (102411440): FERM domain-containing protein 6 [K16822]
* TP53BP2 (102414562): apoptosis-stimulating of p53 protein 2 isoform X1 [K16823]
* ID2 (102400083): DNA-binding protein inhibitor ID-2 [K17693]
* FGF1 (102393179): fibroblast growth factor 1 isoform X1 [K18496]
* PRKCZ (102403175): protein kinase C zeta type isoform X1 [K18952; EC 2.7.11.13]
* SMAD7 (102403099): mothers against decapentaplegic homolog 7 [K19631]
* GDF6 (102414580): growth/differentiation factor 6 [K20012]
* GDF7 (102404929): growth/differentiation factor 7 [K20013]
* DLG3 (102396743): disks large homolog 3 isoform X1 [K21098]
* BMP2 (102408388): bone morphogenetic protein 2 [K21283]
* SMAD3 (102400710): mothers against decapentaplegic homolog 3 isoform X1 [K23605]
* DLG5 (102395518): discs large protein 5 [K24050]
